Carnitine metabolism in Streptomyces typhae

Class: Amine and polyamine metabolism. Proteins placed by automatic annotation (unreviewed entries).

Member: carnitine 3-dehydrogenase (EC 1.1.1.108). Genes: GPA10_20905 (A0A6L6X029)
  carnitine + NAD(+) = 3-dehydrocarnitine + NADH + H(+) [RHEA:19265]
